Organism: Davidia involucrata
Source: MapMan bin assignment (PLAZA 5.0)

Genes assigned to this bin (1):
- Dinv38524

MapMan bin: Cell cycle organisation > mitosis and meiosis > meiotic recombination > meiotic crossover > class I interference-sensitive crossover pathway > pachytene checkpoint protein (PCH2/CRC1)
Identifier: 13.3.5.5.1.7
Parent bin: Cell cycle organisation > mitosis and meiosis > meiotic recombination > meiotic crossover > class I interference-sensitive crossover pathway
